Glutathione biosynthesis in Roseovarius indicus

Class: Sulfur metabolism. Proteins placed by automatic annotation (unreviewed entries).

Sub-pathway: glutathione from L-cysteine and L-glutamate
Step 2 of 2: glutathione synthase (EC 6.3.2.3). Genes: gshB (XM52_03375, A0A0T5PF71)
  gamma-L-glutamyl-L-cysteine + glycine + ATP = glutathione + ADP + phosphate + H(+) [RHEA:13557]
